Nitrogen metabolism - Anolis sagrei ordinatus (Brown anole)
KEGG pathway asao00910
Organism: Anolis sagrei ordinatus (Brown anole) (Eukaryotes > Animals > Reptiles > Squamata)
Derived from the reference map by orthology, which does not show that the pathway is active here.
Class: Metabolism > Energy metabolism

The biological process of the nitrogen cycle is a complex interplay among different microorganisms catalyzing different reactions, where nitrogen is found in various oxidation states ranging from +5 in nitrate to -3 in ammonia. The core nitrogen cycle involves four reduction pathways and two oxidation pathways. Nitrogen fixation is the process of reducing atmospheric molecular nitrogen to ammonia, a biologically useful reduced form incorporated into amino acids and other vital compounds. The ability of fixing atmospheric nitrogen by the nitrogenase enzyme complex is present in restricted prokaryotes (diazotrophs). The other reduction pathways are assimilatory nitrate reduction and dissimilatory nitrate reduction both for conversion to ammonia, and denitrification. Denitrification is a respiration in which nitrate or nitrite is reduced as a terminal electron acceptor under low oxygen or anoxic conditions, producing gaseous nitrogen compounds (N2, NO and N2O) to the atmosphere. The two oxidation pathways are nitrification and anaerobic ammonium oxidation (anammox). Nitrification is the oxidation of ammonia (NH3) with oxygen into nitrite followed by the oxidation of nitrite into nitrate. The first step is performed by ammonia-oxidizing microorganisms (e.g., Nitrosomonas and Nitrosococcus) and the second step by nitrite-oxidizing microorganisms (e.g., Nitrobacter). Anammox is a biochemical process of oxidizing ammonium (NH4+) into dinitrogen gas (N2) using nitrite as an electron acceptor. It occurs in the anammoxosome, a membrane bound compartment inside the cytoplasm, of anammox bacteria (e.g., Planctomycetes).

Reactions:
Ammonia => Carbamoyl phosphate. 2 ATP + Ammonia + CO2 + H2O <=> 2 ADP + Orthophosphate + Carbamoyl phosphate (R00149, EC 6.3.4.16). Catalysed by carbamoyl-phosphate synthase (ammonia): CPS1 (132778352).
Ammonia => L-Glutamine. ATP + L-Glutamate + Ammonia <=> ADP + Orthophosphate + L-Glutamine (R00253, EC 6.3.1.2). Catalysed by glutamine synthetase: 132763664, GLUL (132774391).
L-Glutamate <=> Ammonia. L-Glutamate + NAD+ + H2O <=> 2-Oxoglutarate + Ammonia + NADH + H+ (R00243, EC 1.4.1.3). Catalysed by glutamate dehydrogenase (NAD(P)+): 132769037, GLUD1 (132771236).
L-Glutamate <=> Ammonia. L-Glutamate + NADP+ + H2O <=> 2-Oxoglutarate + Ammonia + NADPH + H+ (R00248, EC 1.4.1.3). Catalysed by glutamate dehydrogenase (NAD(P)+): 132769037, GLUD1.
CO2 => HCO3-. HCO3- + H+ <=> CO2 + H2O (R10092, EC 4.2.1.1). Catalysed by carbonic anhydrase: CA12 (132762785), CA14 (132764160), CA6 (132764851), CA9 (132768878), CA8 (132774868), 132774957, 132774958, 132781634, CA5A (132783089), CA7 (132783317); carbonic anhydrase 2: 132774960; carbonic anhydrase 4: CA4 (132763493).
